Organism: Cerasicoccus arenae. Proteins placed by automatic annotation (unreviewed entries).

Sub-pathway: prephenate from chorismate
Step 1 of 1: chorismate mutase (EC 5.4.99.5); prephenate dehydratase (EC 4.2.1.51). Genes: pheA (GCM10007047_07600, A0A8J3DFQ2)
  chorismate = prephenate [RHEA:13897]
  prephenate + H(+) = 3-phenylpyruvate + CO2 + H2O [RHEA:21648]

Pathway: prephenate biosynthesis (metabolic intermediate biosynthesis) in Cerasicoccus arenae.
